Mannose type O-glycan biosynthesis - Nocardia vulneris
KEGG pathway nvu00515
Organism: Nocardia vulneris (Prokaryotes > Bacteria > Actinomycetota > Nocardia)
Genes are placed on KEGG's reference pathway by orthology. The organism may not use every step.
Only part of this genome's gene assignments is listed here.
Class: Metabolism > Glycan biosynthesis and metabolism

## Reactions
- Dolichyl phosphate D-mannose + [Protein]-L-serine => (Man)1 (Ser/Thr)1. Dolichyl phosphate D-mannose + [Protein]-L-serine <=> Dolichyl phosphate + G13027 (R07620, EC 2.4.1.109). Catalysed by dolichyl-phosphate-mannose-protein mannosyltransferase: V7968_02025.
